Oxidative Phosphorylation in Arenimonas oryziterrae DSM 21050 YC6267
Subsystem of EMBL GEMs Arenimonas oryziterrae DSM 21050 YC6267, a genome-scale metabolic model of Arenimonas oryziterrae DSM 21050 YC6267. It holds 13 reactions and 28 genes.
The model file names no subsystems; reactions are grouped by the subsystem or pathway that their identifiers have in BiGG, VMH, KEGG or MetaCyc, so a group may be only a fragment of its pathway.

reaction | equation | compartment | EC | gene rule | PMID
ATP synthase (four protons for one ATP) (periplasm) | ADP [cytosol] + Phosphate [cytosol] + 4 H+ [periplasm] => ATP [cytosol] + 3 H+ [cytosol] + H2O [cytosol] | several | 3.6.3.14 | WP_022970351.1 and WP_022970352.1 and WP_022970353.1 and WP_022970354.1 and WP_022970355.1 and WP_022970356.1 and WP_022970357.1 and WP_022970358.1 | -
Cytochrome oxidase bd (ubiquinol-8: 2 protons) (periplasm) | 2 H+ [cytosol] + 0.5 O2 [cytosol] + Ubiquinol-8 [cytosol] => H2O [cytosol] + Ubiquinone-8 [cytosol] + 2 H+ [periplasm] | several | - | WP_022968747.1 and WP_022968748.1 | -
Formate dehydrogenase (quinone-8: 2 protons) | Formate [cytosol] + 3 H+ [cytosol] + Ubiquinone-8 [cytosol] => CO2 [cytosol] + Ubiquinol-8 [cytosol] + 2 H+ [extracellular space] | several | 1.2.2.1 | WP_022969908.1 | -
Glucose dehydrogenase (ubiquinone-8 as acceptor) (periplasm) | Ubiquinone-8 [cytosol] + D-Glucose [periplasm] + H2O [periplasm] => Ubiquinol-8 [cytosol] + D-Gluconate [periplasm] + H+ [periplasm] | several | - | WP_022969049.1 | -
NADH dehydrogenase (menaquinone-8 & 0 protons) | H+ + Menaquinone 8 + Nicotinamide adenine dinucleotide - reduced => Menaquinol 8 + Nicotinamide adenine dinucleotide | cytosol | - | WP_022968201.1 | -
NADH dehydrogenase (ubiquinone-8 ) | H+ + Nicotinamide adenine dinucleotide - reduced + Ubiquinone-8 => Nicotinamide adenine dinucleotide + Ubiquinol-8 | cytosol | - | WP_022968895.1 | -
NADPH Quinone Reductase (Ubiquinone-8) | H+ + Nicotinamide adenine dinucleotide phosphate - reduced + Ubiquinone-8 => Nicotinamide adenine dinucleotide phosphate + Ubiquinol-8 | cytosol | - | WP_022969909.1 | -
NADPH Quinone Reductase (Menaquinone-8) | H+ + Menaquinone 8 + Nicotinamide adenine dinucleotide phosphate - reduced => Menaquinol 8 + Nicotinamide adenine dinucleotide phosphate | cytosol | - | WP_022968201.1 | -
NAD transhydrogenase | Nicotinamide adenine dinucleotide + Nicotinamide adenine dinucleotide phosphate - reduced => Nicotinamide adenine dinucleotide - reduced + Nicotinamide adenine dinucleotide phosphate | cytosol | 1.6.1.3 | WP_022968209.1 and WP_022968210.1 and WP_022968213.1 | -
QRr | H+ + Nicotinamide adenine dinucleotide phosphate - reduced + Ubiquinone => Nicotinamide adenine dinucleotide phosphate + Ubiquinol | cytosol | - | WP_022969909.1 | -
Thioredoxin reductase (NADPH) | H+ + Nicotinamide adenine dinucleotide phosphate - reduced + Oxidized thioredoxin => Nicotinamide adenine dinucleotide phosphate + Reduced thioredoxin | cytosol | 1.8.1.9 | WP_022968117.1 or WP_022968663.1 or (WP_022968117.1 and WP_022968663.1) or (WP_022968663.1 and WP_022969416.1) | -
CYO1b | 0.5 O2 + 2 Ferrocytochrome c C42H53FeN8O6S2 => H2O + 2 Ferricytochrome c | cytosol | - | WP_022968341.1 and WP_022968343.1 and WP_022968344.1 and WP_051130397.1 | -
CYO1 KT | 2 H+ [cytosol] + Ubiquinol-8 [cytosol] + 2 Ferricytochrome c [cytosol] => Ubiquinone-8 [cytosol] + 2 H+ [periplasm] + 2 Ferrocytochrome c C42H53FeN8O6S2 [cytosol] | several | - | WP_022969151.1 and WP_022969152.1 and WP_026802474.1 | -